AMP biosynthesis via salvage pathway in Neotabrizicola shimadae

Class: Purine metabolism. Proteins placed by automatic annotation (unreviewed entries).

Sub-pathway: AMP from ADP
Step 1 of 1: adenylate kinase (EC 2.7.4.3). Genes: adk (JO391_00920, A0A8G0ZVE8), adk (JO391_19325, A0A8G1A0E1)
  AMP + ATP = 2 ADP [RHEA:12973]

Sub-pathway: AMP from adenine
Step 1 of 1: adenine phosphoribosyltransferase (EC 2.4.2.7). Genes: apt (JO391_07485, A0A8G1EDB0)
  AMP + diphosphate = 5-phospho-alpha-D-ribose 1-diphosphate + adenine [RHEA:16609]
